Chromatin organisation > post-translational histone modification > histone arginine methylation > TDRD3-TOP3B methyl-arginine reader complex
Brassica napus, MapMan bin assignment (PLAZA 5.0)

Identifier: 12.3.4.3
Parent bin: Chromatin organisation > post-translational histone modification > histone arginine methylation
Child terms with annotated genes: Chromatin organisation > post-translational histone modification > histone arginine methylation > TDRD3-TOP3B methyl-arginine reader complex > reader component TDRD3 (2); Chromatin organisation > post-translational histone modification > histone arginine methylation > TDRD3-TOP3B methyl-arginine reader complex > topoisomerase component TOP3b (2)

Chromatin organisation > post-translational histone modification > histone arginine methylation > TDRD3-TOP3B methyl-arginine reader complex > reader component TDRD3 (2):
C09p56100, A10p19780

Chromatin organisation > post-translational histone modification > histone arginine methylation > TDRD3-TOP3B methyl-arginine reader complex > topoisomerase component TOP3b (2):
A03p18020, C03p21060
